Benzoate degradation in Faecalimonas umbilicata (metagenomic species pangenome msp_0111)
Subsystem of Gut microbiome atlas model msp_0111, a genome-scale metabolic model of Faecalimonas umbilicata (metagenomic species pangenome msp_0111). It holds 5 reactions.
The model file names no subsystems; reactions are grouped by the subsystem or pathway that their identifiers have in BiGG, VMH, KEGG or MetaCyc, so a group may be only a fragment of its pathway.

reaction | equation | compartment | EC | gene rule | PMID
4-hydroxybenzoate,NADPH:oxygen oxidoreductase (1-hydroxylating, | NADPH + O2 + 2 H+ + 4-Hydroxybenzoate -> H2O + NADP + CO2 + Quinol | cytosol | 1.14.13.64 | - | -
Glutaconyl-1-CoA carboxy-lyase | H+ + Glutaconyl-1-CoA -> CO2 + Crotonyl-CoA | cytosol | 4.1.1.70 | - | -
4-Carboxymuconolactone carboxy-lyase | H+ + 4-Carboxymuconolactone <-> CO2 + 3-oxoadipate-enol-lactone | cytosol | 4.1.1.44 | - | -
4-Carboxymethylbut-3-en-4-olide enol-lactonohydrolase | H2O + 3-oxoadipate-enol-lactone -> H+ + 3-Oxoadipate | cytosol | 3.1.1.24 | - | -
rxn03864 | NADH + H+ + 2-Oxocyclohexane-1-carbonyl-CoA -> NAD + 2-Hydroxycyclohexane-1-carboxyl-CoA | cytosol | 1.1.1.- | - | -